One subsystem of 244292.6 (emmamglass/ProbioticsAndWomensHealth), a genome-scale metabolic model of Mycobacterium nebraskense: 4 reactions and 4 genes.
The model file names no subsystems; reactions are grouped by the subsystem or pathway that their identifiers have in BiGG, VMH, KEGG or MetaCyc, so a group may be only a fragment of its pathway.
Identifiers like erz:ER308_20105 are KEGG genes, often of other species, which seem to stand in for this genome's matching genes.

1. 6'''-deamino-6'''-hydroxyneomycin C:oxygen oxidoreductase, EC 1.1.3.-, 1.1.3.44
   6'''-Deamino-6'''-hydroxyneomycin C + O2 -> 6'''-Deamino-6'''-dehydro-6'''-oxoneomycin C + H2O2  (cytosol)
   Genes: ag:BAD95824

2. Paromamine:Oxygen Oxidoreductase, EC 1.1.3.-, 1.1.3.43
   Paromamine + O2 -> 6'-Dehydro-6'-oxoparomamine + H2O2  (cytosol)
   Genes: ag:BAD95824

3. FMNH2:NAD+ oxidoreductase, EC 1.5.1.-, 1.5.1.29, 1.5.1.39
   NAD + FMNH2 <-> NADH + FMN + H+  (cytosol)
   Genes: erz:ER308_20105 or bgl:bglu_2g17480 or ldb:Ldb2060

4. FMN reductase, EC 1.5.1.-, 1.5.1.29, 1.5.1.38
   NADPH + FMN + H+ <-> NADP + FMNH2  (cytosol)
   Genes: erz:ER308_20105

Genes: ag:BAD95824, erz:ER308_20105, bgl:bglu_2g17480, ldb:Ldb2060

Subsystem: Butirosin and neomycin biosynthesis